Teichoic acid biosynthesis in Marinisporobacter balticus

Class: Cell wall biogenesis. Proteins placed by automatic annotation (unreviewed entries).

Member: N-acetylglucosaminyldiphosphoundecaprenol N-acetyl-beta-D-mannosaminyltransferase (EC 2.4.1.187). Genes: EV214_11647 (A0A4R2L267)
  UDP-N-acetyl-alpha-D-mannosamine + N-acetyl-alpha-D-glucosaminyl-di-trans,octa-cis-undecaprenyl diphosphate = N-acetyl-beta-D-mannosaminyl-(1->4)-N-acetyl-alpha-D-glucosaminyl di-trans,octa-cis-undecaprenyl diphosphate + UDP + H(+) [RHEA:16053]
